AGORA2 Lactobacillus animalis ERR2221280: Purine catabolism
Organism: Lactobacillus animalis ERR2221280
9 reactions and 10 genes.
Reactions are grouped by the subsystem they have in other AGORA2 strains.

- 5-amino-1-(5-phospho-D-ribosyl)imidazole-4-carboxylate + H+ -> 5-amino-1-(5-phospho-D-ribosyl)imidazole + CO2 in the cytoplasm. 5aizc decarboxylase (EC 4.1.1.21), encoded by (ERR2221280.contigs.RAST.CDS.1554 and (ERR2221280.contigs.RAST.CDS.1749 or ERR2221280.contigs.RAST.CDS.1553)) or ERR2221280.contigs.RAST.CDS.1749 or ERR2221280.contigs.RAST.CDS.1553 or ERR2221280.contigs.RAST.CDS.1554.
- Adenosine + H2O + H+ -> Inosine + Ammonium in the cytoplasm. Adenosine Deaminase (EC 3.5.4.4), encoded by ERR2221280.contigs.RAST.CDS.758.
- Inosine + phosphate <-> Hypoxanthine + alpha-D-Ribose 1-phosphate in the cytoplasm. Purine-Nucleoside Phosphorylase (Inosine) (EC 2.4.2.1, 2.4.2.15), encoded by ERR2221280.contigs.RAST.CDS.1164.
- Deoxyinosine + phosphate <-> 2-Deoxy-D-ribose 1-phosphate + Hypoxanthine in the cytoplasm. Purine-Nucleoside Phosphorylase (Deoxyinosine) (EC 2.4.2.1, 2.4.2.4), encoded by ERR2221280.contigs.RAST.CDS.1164.
- 2-deoxyadenosine + phosphate <-> 2-Deoxy-D-ribose 1-phosphate + Adenine in the cytoplasm. Purine-Nucleoside Phosphorylase (Deoxyadenosine) (EC 2.4.2.1), encoded by ERR2221280.contigs.RAST.CDS.1164.
- Deoxyguanosine + phosphate <-> 2-Deoxy-D-ribose 1-phosphate + Guanine in the cytoplasm. Purine-Nucleoside Phosphorylase (Deoxyguanosine) (EC 2.4.2.1, 2.4.2.4), encoded by ERR2221280.contigs.RAST.CDS.1164.
- Guanosine + phosphate <-> Guanine + alpha-D-Ribose 1-phosphate in the cytoplasm. Purine-Nucleoside Phosphorylase (Guanosine) (EC 2.4.2.1, 2.4.2.15), encoded by ERR2221280.contigs.RAST.CDS.1164.
- Adenosine + H2O -> Adenine + D-ribose in the cytoplasm. adenosine hydrolase (EC 3.2.2.8), encoded by ERR2221280.contigs.RAST.CDS.1462 or ERR2221280.contigs.RAST.CDS.192 or ERR2221280.contigs.RAST.CDS.1343.
- 5-Phospho-alpha-D-ribose 1-diphosphate + Xanthine -> Diphosphate + Xanthosine 5-phosphate in the cytoplasm. xanthine phosphoribosyltransferase (EC 2.4.2.22, 2.4.2.8), encoded by ERR2221280.contigs.RAST.CDS.664 or ERR2221280.contigs.RAST.CDS.1751.

Genes: ERR2221280.contigs.RAST.CDS.1554, ERR2221280.contigs.RAST.CDS.1749, ERR2221280.contigs.RAST.CDS.1553, ERR2221280.contigs.RAST.CDS.758, ERR2221280.contigs.RAST.CDS.1462, ERR2221280.contigs.RAST.CDS.192, ERR2221280.contigs.RAST.CDS.1343, ERR2221280.contigs.RAST.CDS.1164, ERR2221280.contigs.RAST.CDS.664, ERR2221280.contigs.RAST.CDS.1751